Organism: Neisseria sicca ATCC 29256. Proteins placed by automatic annotation (unreviewed entries).

Sub-pathway: L-glutamate from L-proline
Step 2 of 2: L-glutamate gamma-semialdehyde dehydrogenase (EC 1.2.1.88); proline dehydrogenase (EC 1.5.5.2). Genes: NEISICOT_00504 (C6M1W6)
  L-glutamate 5-semialdehyde + NAD(+) + H2O = L-glutamate + NADH + 2 H(+) [RHEA:30235]
  L-proline + a quinone = (S)-1-pyrroline-5-carboxylate + a quinol + H(+) [RHEA:23784]

Pathway: L-proline degradation into L-glutamate (amino-acid degradation) in Neisseria sicca ATCC 29256.
